A KEGG organism pathway
Organism: Leptospira kmetyi (Prokaryotes > Bacteria > Spirochaetota > Leptospira)
The steps and any description are KEGG's general ones. This genome's genes are matched to them by orthology.

Reactions:
* Nitrite => Nitric oxide. Nitric oxide + H2O + Ferricytochrome c <=> Nitrite + Ferrocytochrome c + H+ (R00783, EC 1.7.2.1). Catalysed by nitrite reductase (NO-forming): EFP84_17850.
* Nitrite => Nitric oxide. Nitric oxide + H2O + Oxidized azurin <=> Nitrite + Reduced azurin + H+ (R00785, EC 1.7.2.1). Catalysed by nitrite reductase (NO-forming): EFP84_17850.
* Ammonia => L-Glutamine. ATP + L-Glutamate + Ammonia <=> ADP + Orthophosphate + L-Glutamine (R00253, EC 6.3.1.2). Catalysed by glutamine synthetase: glnA (EFP84_04665).
* L-Glutamate <=> Ammonia. L-Glutamate + NADP+ + H2O <=> 2-Oxoglutarate + Ammonia + NADPH + H+ (R00248, EC 1.4.1.13). Catalysed by glutamate synthase (NADPH) large chain: EFP84_16890.
* L-Glutamine => L-Glutamate. 2 L-Glutamate + NADP+ <=> L-Glutamine + 2-Oxoglutarate + NADPH + H+ (R00114, EC 1.4.1.13). Catalysed by glutamate synthase (NADPH) large chain: EFP84_16890.
* CO2 => HCO3-. HCO3- + H+ <=> CO2 + H2O (R10092, EC 4.2.1.1). Catalysed by carbonic anhydrase: EFP84_15060, EFP84_13780.
* 2-Nitropropane => Nitrite. Ethylnitronate + Oxygen + Reduced FMN <=> Acetaldehyde + Nitrite + FMN + H2O (R00025, EC 1.13.12.16). Catalysed by nitronate monooxygenase: EFP84_17455.

Name of this pathway: Nitrogen metabolism - Leptospira kmetyi
KEGG pathway lkm00910
Class: Metabolism > Energy metabolism
